Protein homeostasis > ubiquitin-proteasome system > ubiquitin-fold protein deconjugation > SUMO deconjugation > protease (ELS)
Aegilops tauschii, MapMan bin assignment (PLAZA 5.0)

Identifier: 19.2.3.2.1
Parent bin: Protein homeostasis > ubiquitin-proteasome system > ubiquitin-fold protein deconjugation > SUMO deconjugation

Genes assigned to this bin (3):
- AET4Gv20441900
- AET2Gv20223600
- AET3Gv20460000
